UDP-sugars interconversion

Organism: Quercus suber
Source: CorkoakCyc enzyme list, placed on PMN pathways by enzyme name (computationally predicted pathway/genome database)

Identifier: PWY-5114
Pathway class: Metabolite Interconversion; UDP-sugar Biosynthesis
Sub-pathways: UDP-α-D-galacturonate biosynthesis I (from UDP-D-glucuronate); UDP-α-D-xylose biosynthesis; UDP-β-L-arabinose biosynthesis I (from UDP-α-D-xylose); UDP-β-L-rhamnose biosynthesis
Linked pathways: UDP-α-D-galacturonate -> UDP-α-D-galacturonate biosynthesis II (from D-galacturonate); UDP-β-L-arabinopyranose -> UDP-β-L-arabinose biosynthesis II (from β-L-arabinose)
Evidence in the reference record: computational

Summary (from the reference record of this pathway):
This super-pathway shows the interconnectivity of UDP-sugars in plants. For additional details on the various sugars, see the individual subpathways.

Reaction steps:
[UDP-β-L-rhamnose biosynthesis]
1. UDP-α-D-glucose => H2O + UDP-4-dehydro-6-deoxy-α-D-glucose (EC 4.2.1.76; UDP-GLUCOSE-46-DEHYDRATASE-RXN)
   enzyme: UDP-glucose 4,6-dehydratase, encoded by LOC112025197, LOC112029494, LOC111999181, LOC112000409
2. UDP-4-dehydro-6-deoxy-α-D-glucose <=> UDP-4-dehydro-β-L-rhamnose (EC 5.1.3; RXN-18332)
   enzyme: UDP-4-dehydro-6-deoxy-alpha-D-glucose 3,5-epimerase, encoded by LOC111989310, LOC112025197, LOC112029494, LOC112032145, LOC111999181, LOC112000409
3. UDP-4-dehydro-β-L-rhamnose + NADPH + H+ => UDP-β-L-rhamnose + NADP+ (EC 1.1.1; RXN-10740)
   enzyme: UDP-4-keto-rhamnose-4-keto-reductase, encoded by LOC111989310, LOC112025197, LOC112029494, LOC112032145, LOC111999181, LOC112000409
[UDP-α-D-glucuronate biosynthesis (from UDP-glucose)]
4. UDP-α-D-glucose + H2O + 2 NAD+ => UDP-α-D-glucuronate + 2 NADH + 3 H+ (EC 1.1.1.22; UGD-RXN)
   enzyme: UDP-glucose 6-dehydrogenase, encoded by LOC112041113, LOC111990917, LOC112021931, LOC111993598, LOC111997183, LOC112014323, LOC112039746
[UDP-α-D-xylose biosynthesis]
5. UDP-α-D-glucuronate + H+ => UDP-α-D-xylose + CO2 (EC 4.1.1.35; UDP-GLUCURONATE-DECARBOXYLASE-RXN)
   enzyme: UDP-xylose synthase, encoded by LOC112020049, LOC112006588, LOC112026144, LOC111996450, LOC112010619, LOC112013178, LOC112013186
[UDP-D-apiose biosynthesis (from UDP-D-glucuronate)]
6. H+ + UDP-α-D-glucuronate => UDP-D-apiose + CO2 (EC 4.1.1; RXN-7770)
[UDP-α-D-galacturonate biosynthesis I (from UDP-D-glucuronate)]
7. UDP-α-D-glucuronate => UDP-α-D-galacturonate (EC 5.1.3.6; UDP-GLUCURONATE-4-EPIMERASE-RXN)
   enzyme: UDP-glucuronate 4-epimerase, encoded by LOC112007574, LOC112026716, LOC112027602, LOC111997681, LOC112033408, LOC112012110
[UDP-β-L-arabinose biosynthesis I (from UDP-α-D-xylose)]
8. UDP-α-D-xylose <=> UDP-β-L-arabinopyranose (EC 5.1.3.5; UDP-ARABINOSE-4-EPIMERASE-RXN)
   enzyme: UDP-xylose 4-epimerase, encoded by LOC112007350, LOC112026043, LOC112034443, LOC112016003

Genes (30): LOC112025197, LOC112029494, LOC111999181, LOC112000409, LOC111989310, LOC112032145, LOC112041113, LOC111990917, LOC112021931, LOC111993598, LOC111997183, LOC112014323, LOC112039746, LOC112020049, LOC112006588, LOC112026144, LOC111996450, LOC112010619, LOC112013178, LOC112013186, LOC112007574, LOC112026716, LOC112027602, LOC111997681, LOC112033408, LOC112012110, LOC112007350, LOC112026043, LOC112034443, LOC112016003
